CTP biosynthesis via de novo pathway in Crotophaga sulcirostris

Class: Pyrimidine metabolism. Proteins placed by automatic annotation (unreviewed entries).

Sub-pathway: CTP from UDP
Step 2 of 2: CTP synthase (glutamine hydrolyzing) (EC 6.3.4.2). Genes: Ctps2 (CROSUL_R12402, A0A7K5HHW7), Ctps1 (CROSUL_R01341, A0A7K5I4C7)
  UTP + L-glutamine + ATP + H2O = CTP + L-glutamate + ADP + phosphate + 2 H(+) [RHEA:26426]
